MapMan bin: Enzyme classification > EC_1 oxidoreductases > EC_1 > 20 oxidoreductase acting on phosphorus or arsenic in donor
Species: Arabidopsis thaliana
Database: MapMan bin assignment (Mercator4 X4, Ensembl Plants 39)
Identifier: 50.1.18
Parent bin: Enzyme classification > EC_1 oxidoreductases

Genes assigned to this bin (1):
- CDC25 (Rhodanese/Cell cycle control phosphatase superfamily protein)
